Organism: Streptomyces reniochalinae. Proteins placed by automatic annotation (unreviewed entries).

Sub-pathway: 5-phospho-alpha-D-ribose 1-diphosphate from D-ribose 5-phosphate (route I)
Step 1 of 1: ribose-phosphate diphosphokinase (EC 2.7.6.1). Genes: prs (DQ392_05005, A0A367EYN5)
  D-ribose 5-phosphate + ATP = 5-phospho-alpha-D-ribose 1-diphosphate + AMP + H(+) [RHEA:15609]

Pathway: 5-phospho-alpha-D-ribose 1-diphosphate biosynthesis (metabolic intermediate biosynthesis) in Streptomyces reniochalinae.
